Pyruvate metabolism - Brevibacillus sedimenti
KEGG pathway ased00620
Organism: Brevibacillus sedimenti (Prokaryotes > Bacteria > Bacilli > Brevibacillus)
Projected from a reference pathway through KEGG orthologs, so not all of it need apply to this organism.
Class: Metabolism > Carbohydrate metabolism

Pyruvate oxidation, pyruvate => acetyl-CoA (module M00307, complete in this genome)
(1) Pyruvate + Thiamin diphosphate => 2-(alpha-Hydroxyethyl)thiamine diphosphate. Pyruvate + Thiamin diphosphate <=> 2-(alpha-Hydroxyethyl)thiamine diphosphate + CO2 (R00014, EC 1.2.4.1). Catalysed by pyruvate dehydrogenase E1 component subunit alpha: pdhA (IRT44_15830); pyruvate dehydrogenase E1 component subunit beta: IRT44_15825.
(2) 2-(alpha-Hydroxyethyl)thiamine diphosphate + Enzyme N6-(lipoyl)lysine <=> [Dihydrolipoyllysine-residue acetyltransferase] S-acetyldihydrolipoyllysine + Thiamin diphosphate (R03270, EC 1.2.4.1). Catalysed by pyruvate dehydrogenase E1 component subunit alpha: pdhA; pyruvate dehydrogenase E1 component subunit beta: IRT44_15825.
(3) [Dihydrolipoyllysine-residue acetyltransferase] S-acetyldihydrolipoyllysine <=> Acetyl-CoA + Enzyme N6-(dihydrolipoyl)lysine. Acetyl-CoA + Enzyme N6-(dihydrolipoyl)lysine <=> CoA + [Dihydrolipoyllysine-residue acetyltransferase] S-acetyldihydrolipoyllysine (R02569, EC 2.3.1.12). Catalysed by pyruvate dehydrogenase E2 component (dihydrolipoyllysine-residue acetyltransferase): IRT44_02675, IRT44_15820.
* Alternative to steps 1-3: Pyruvate => Acetyl-CoA. Pyruvate + CoA + NAD+ <=> Acetyl-CoA + CO2 + NADH + H+ (R00209, EC 1.2.1.104). Catalysed by pyruvate dehydrogenase E1 component subunit alpha: pdhA; pyruvate dehydrogenase E1 component subunit beta: IRT44_15825; dihydrolipoyl dehydrogenase: lpdA (IRT44_02670), lpdA (IRT44_13885), lpdA (IRT44_15815); pyruvate dehydrogenase E2 component (dihydrolipoyllysine-residue acetyltransferase): IRT44_02675, IRT44_15820. Alternatively: 2 Reduced ferredoxin + Acetyl-CoA + CO2 + 2 H+ <=> 2 Oxidized ferredoxin + Pyruvate + CoA (R01196, EC 1.2.7.11). Catalysed by 2-oxoglutarate/2-oxoacid ferredoxin oxidoreductase subunit alpha: IRT44_16020; 2-oxoglutarate/2-oxoacid ferredoxin oxidoreductase subunit beta: IRT44_16015.
(4) Enzyme N6-(dihydrolipoyl)lysine <=> Enzyme N6-(lipoyl)lysine. Enzyme N6-(dihydrolipoyl)lysine + NAD+ <=> Enzyme N6-(lipoyl)lysine + NADH + H+ (R07618, EC 1.8.1.4). Catalysed by dihydrolipoyl dehydrogenase: lpdA.

Further reactions
* Oxaloacetate <=> (S)-Malate. (S)-Malate + NAD+ <=> Oxaloacetate + NADH + H+ (R00342, EC 1.1.1.37). Catalysed by malate dehydrogenase: mdh (IRT44_10395).
* Phosphoenolpyruvate => Pyruvate. ATP + Pyruvate <=> ADP + Phosphoenolpyruvate (R00200, EC 2.7.1.40). Catalysed by pyruvate kinase: pyk (IRT44_10360).
* Pyruvate => Acetyl phosphate. Pyruvate + Orthophosphate + Oxygen <=> Acetyl phosphate + Hydrogen peroxide + CO2 (R00207, EC 1.2.3.3). Catalysed by pyruvate oxidase: IRT44_13425.
* Acetate <=> Acetyl adenylate. ATP + Acetate <=> Diphosphate + Acetyl adenylate (R00316, EC 6.2.1.1). Catalysed by acetyl-CoA synthetase: acsA (IRT44_12845).
* Acetyl adenylate <=> Acetyl-CoA. Acetyl adenylate + CoA <=> AMP + Acetyl-CoA (R00236, EC 6.2.1.1). Catalysed by acetyl-CoA synthetase: acsA.
* Acetyl-CoA => Acetoacetyl-CoA. 2 Acetyl-CoA <=> CoA + Acetoacetyl-CoA (R00238, EC 2.3.1.9). Catalysed by acetyl-CoA C-acetyltransferase: IRT44_04125, IRT44_04340, IRT44_10920.
* Acetyl-CoA => (S)-Malate. (S)-Malate + CoA <=> Acetyl-CoA + H2O + Glyoxylate (R00472, EC 2.3.3.9). Catalysed by malate synthase: aceB (IRT44_05345), aceB (IRT44_16770).
* (S)-Malate <=> Pyruvate. (S)-Malate + NAD+ <=> Pyruvate + CO2 + NADH + H+ (R00214, EC 1.1.1.38). Catalysed by malate dehydrogenase (oxaloacetate-decarboxylating): IRT44_10330.
* Pyruvate => Oxaloacetate. ATP + Pyruvate + HCO3- <=> ADP + Orthophosphate + Oxaloacetate (R00344, EC 6.4.1.1). Catalysed by pyruvate carboxylase: IRT44_00335.
* Acetate <=> Acetyl-CoA. Succinyl-CoA + Acetate <=> Acetyl-CoA + Succinate (R10343, EC 2.8.3.18). Catalysed by succinyl-CoA:acetate CoA-transferase: IRT44_06780.
* Acetyl-CoA => Malonyl-CoA. ATP + Acetyl-CoA + HCO3- <=> ADP + Orthophosphate + Malonyl-CoA (R00742, EC 6.4.1.2). Catalysed by acetyl-CoA carboxylase, biotin carboxylase subunit: accC (IRT44_13725), IRT44_18565; acetyl-CoA carboxylase carboxyl transferase subunit alpha: accA (IRT44_10350); acetyl-CoA carboxylase carboxyl transferase subunit beta: IRT44_10345; acetyl-CoA carboxylase biotin carboxyl carrier protein: accB (IRT44_13720), IRT44_18560.
* Acetyl-CoA => alpha-Isopropylmalate. alpha-Isopropylmalate + CoA <=> Acetyl-CoA + 3-Methyl-2-oxobutanoic acid + H2O (R01213, EC 2.3.3.13). Catalysed by 2-isopropylmalate synthase: IRT44_10730, IRT44_01300.
* Oxaloacetate <=> Phosphoenolpyruvate. ATP + Oxaloacetate <=> ADP + Phosphoenolpyruvate + CO2 (R00341, EC 4.1.1.49). Catalysed by phosphoenolpyruvate carboxykinase (ATP): pckA (IRT44_02365).
* Phosphoenolpyruvate => Pyruvate. Nucleoside triphosphate + Pyruvate <=> NDP + Phosphoenolpyruvate (R02320, EC 2.7.1.40). Catalysed by pyruvate kinase: pyk.
* (S)-Malate <=> Fumarate. (S)-Malate <=> Fumarate + H2O (R01082, EC 4.2.1.2). Catalysed by fumarate hydratase, class I: IRT44_13020; fumarate hydratase subunit alpha: IRT44_09955; fumarate hydratase subunit beta: IRT44_09960; fumarate hydratase, class II: fumC (IRT44_04805).
* (S)-Malate <=> Oxaloacetate. (S)-Malate + FAD <=> Oxaloacetate + FADH2 (R01257, EC 1.1.5.4). Catalysed by malate dehydrogenase (quinone): IRT44_04890.
* Acetaldehyde <=> Acetyl-CoA. Acetaldehyde + CoA + NAD+ <=> Acetyl-CoA + NADH + H+ (R00228, EC 1.2.1.10). Catalysed by acetaldehyde dehydrogenase: IRT44_17625.
* Acetaldehyde <=> Acetate. Acetaldehyde + NADP+ + H2O <=> Acetate + NADPH + H+ (R00711, EC 1.2.1.-). Catalysed by aldehyde dehydrogenase: IRT44_15350, IRT44_01780.
* Ethanol <=> Acetaldehyde. Ethanol + NAD+ <=> Acetaldehyde + NADH + H+ (R00754, EC 1.1.1.1). Catalysed by alcohol dehydrogenase, propanol-preferring: adhP (IRT44_02780).
* (R)-S-Lactoylglutathione => (R)-Lactate. (R)-S-Lactoylglutathione + H2O <=> Glutathione + (R)-Lactate (R01736, EC 3.1.2.6). Catalysed by hydroxyacylglutathione hydrolase: IRT44_18610.
* Methylglyoxal <=> (S)-Lactaldehyde. (S)-Lactaldehyde + NADP+ <=> Methylglyoxal + NADPH + H+ (R02260, EC 1.1.1.283). Catalysed by methylglyoxal/glyoxal reductase: IRT44_00915.
* (R)-S-Lactoylglutathione <=> Methylglyoxal. (R)-S-Lactoylglutathione <=> Glutathione + Methylglyoxal (R02530, EC 4.4.1.5). Catalysed by lactoylglutathione lyase: IRT44_02190.

Other genes on the map
* IRT44_16650: D-glycerate dehydrogenase [K00090; EC 1.1.1.79, 1.1.1.81, 1.1.1.215]

Compounds on the reference map, across all species
Pyruvate; Acetyl-CoA; Acetate; Oxaloacetate; Succinate; Formate; Thiamin diphosphate; Phosphoenolpyruvate; Malonyl-CoA; Acetaldehyde; Fumarate; (S)-Malate; (S)-Lactate; Acetyl phosphate; (R)-Lactate; Acetoacetyl-CoA; (S)-Lactaldehyde; Ethanol; Methylglyoxal; (R)-Lactaldehyde; (R)-2-Hydroxybutane-1,2,4-tricarboxylate; (R)-2-Ethylmalate; alpha-Isopropylmalate; Acetylenedicarboxylate; (R)-S-Lactoylglutathione; 2-Hydroxyethylenedicarboxylate; 2-(alpha-Hydroxyethyl)thiamine diphosphate; Acetyl adenylate; 2-Propylmalate; Enzyme N6-(lipoyl)lysine; Enzyme N6-(dihydrolipoyl)lysine; [Dihydrolipoyllysine-residue acetyltransferase] S-acetyldihydrolipoyllysine

Modules complete in this genome
* Pyruvate oxidation, pyruvate => acetyl-CoA (M00307)

Related pathways
* Glycolysis / Gluconeogenesis; Citrate cycle (TCA cycle); Fatty acid biosynthesis; Alanine, aspartate and glutamate metabolism; Glycine, serine and threonine metabolism; Valine, leucine and isoleucine biosynthesis; Lysine biosynthesis; Glyoxylate and dicarboxylate metabolism; Propanoate metabolism; Butanoate metabolism; Nicotinate and nicotinamide metabolism
